Pathway: Lysine biosynthesis - Mannheimia pernigra 17CN0883
KEGG pathway mpeg00300
Organism: Mannheimia pernigra 17CN0883 (Prokaryotes > Bacteria > other Gammaproteobacteria > Mannheimia)
Projected from a reference pathway through KEGG orthologs, so not all of it need apply to this organism.
Class: Metabolism > Amino acid metabolism

Lysine biosynthesis, succinyl-DAP pathway, aspartate => lysine (module M00016, complete in this genome):
(1) L-Aspartate => 4-Phospho-L-aspartate. ATP + L-Aspartate <=> ADP + 4-Phospho-L-aspartate (R00480, EC 2.7.2.4). Catalysed by aspartate kinase: lysC (HV560_07940); bifunctional aspartokinase / homoserine dehydrogenase 1: thrA (HV560_09750).
(2) 4-Phospho-L-aspartate => L-Aspartate 4-semialdehyde. L-Aspartate 4-semialdehyde + Orthophosphate + NADP+ <=> 4-Phospho-L-aspartate + NADPH + H+ (R02291, EC 1.2.1.11). Catalysed by aspartate-semialdehyde dehydrogenase: asd (HV560_05520).
(3) L-Aspartate 4-semialdehyde => (2S,4S)-4-Hydroxy-2,3,4,5-tetrahydrodipicolinate. L-Aspartate 4-semialdehyde + Pyruvate <=> (2S,4S)-4-Hydroxy-2,3,4,5-tetrahydrodipicolinate + H2O (R10147, EC 4.3.3.7). Catalysed by 4-hydroxy-tetrahydrodipicolinate synthase: dapA (HV560_09470).
(4) (2S,4S)-4-Hydroxy-2,3,4,5-tetrahydrodipicolinate => 2,3,4,5-Tetrahydrodipicolinate. 2,3,4,5-Tetrahydrodipicolinate + NAD+ + H2O <=> (2S,4S)-4-Hydroxy-2,3,4,5-tetrahydrodipicolinate + NADH + H+ (R04198, EC 1.17.1.8). Catalysed by 4-hydroxy-tetrahydrodipicolinate reductase: dapB (HV560_07595). Alternatively: 2,3,4,5-Tetrahydrodipicolinate + NADP+ + H2O <=> (2S,4S)-4-Hydroxy-2,3,4,5-tetrahydrodipicolinate + NADPH + H+ (R04199, EC 1.17.1.8). Catalysed by 4-hydroxy-tetrahydrodipicolinate reductase: dapB.
(5) 2,3,4,5-Tetrahydrodipicolinate => N-Succinyl-2-L-amino-6-oxoheptanedioate. Succinyl-CoA + 2,3,4,5-Tetrahydrodipicolinate + H2O <=> CoA + N-Succinyl-2-L-amino-6-oxoheptanedioate (R04365, EC 2.3.1.117). Catalysed by 2,3,4,5-tetrahydropyridine-2,6-dicarboxylate N-succinyltransferase: dapD (HV560_01630).
(6) N-Succinyl-2-L-amino-6-oxoheptanedioate <=> N-Succinyl-LL-2,6-diaminoheptanedioate. N-Succinyl-LL-2,6-diaminoheptanedioate + 2-Oxoglutarate <=> N-Succinyl-2-L-amino-6-oxoheptanedioate + L-Glutamate (R04475, EC 2.6.1.17). Catalysed by acetylornithine/N-succinyldiaminopimelate aminotransferase: HV560_09775.
(7) N-Succinyl-LL-2,6-diaminoheptanedioate => LL-2,6-Diaminoheptanedioate. N-Succinyl-LL-2,6-diaminoheptanedioate + H2O <=> Succinate + LL-2,6-Diaminoheptanedioate (R02734, EC 3.5.1.18). Catalysed by succinyl-diaminopimelate desuccinylase: dapE (HV560_03410).
(8) LL-2,6-Diaminoheptanedioate <=> meso-2,6-Diaminoheptanedioate (R02735, EC 5.1.1.7). Catalysed by diaminopimelate epimerase: dapF (HV560_01280).
(9) meso-2,6-Diaminoheptanedioate => L-Lysine. meso-2,6-Diaminoheptanedioate <=> L-Lysine + CO2 (R00451, EC 4.1.1.20). Catalysed by diaminopimelate decarboxylase: lysA (HV560_01840).

Further reactions:
* meso-2,6-Diaminoheptanedioate => UDP-N-acetylmuramoyl-L-alanyl-gamma-D-glutamyl-meso-2,6-diaminopimelate. ATP + UDP-N-acetylmuramoyl-L-alanyl-D-glutamate + meso-2,6-Diaminoheptanedioate <=> ADP + Orthophosphate + UDP-N-acetylmuramoyl-L-alanyl-gamma-D-glutamyl-meso-2,6-diaminopimelate (R02788, EC 6.3.2.13). Catalysed by UDP-N-acetylmuramoyl-L-alanyl-D-glutamate--2,6-diaminopimelate ligase: murE (HV560_04365).
* UDP-N-acetylmuramoyl-L-alanyl-gamma-D-glutamyl-meso-2,6-diaminopimelate => UDP-N-acetylmuramoyl-L-alanyl-D-glutamyl-6-carboxy-L-lysyl-D-alanyl-D-alanine. ATP + UDP-N-acetylmuramoyl-L-alanyl-gamma-D-glutamyl-meso-2,6-diaminopimelate + D-Alanyl-D-alanine <=> ADP + Orthophosphate + UDP-N-acetylmuramoyl-L-alanyl-D-glutamyl-6-carboxy-L-lysyl-D-alanyl-D-alanine (R04617, EC 6.3.2.10). Catalysed by UDP-N-acetylmuramoyl-tripeptide--D-alanyl-D-alanine ligase: murF (HV560_04370).
* L-Homoserine <=> L-Aspartate 4-semialdehyde. L-Homoserine + NAD+ <=> L-Aspartate 4-semialdehyde + NADH + H+ (R01773, EC 1.1.1.3). Catalysed by bifunctional aspartokinase / homoserine dehydrogenase 1: thrA.
* L-Homoserine <=> L-Aspartate 4-semialdehyde. L-Homoserine + NADP+ <=> L-Aspartate 4-semialdehyde + NADPH + H+ (R01775, EC 1.1.1.3). Catalysed by bifunctional aspartokinase / homoserine dehydrogenase 1: thrA.

Modules complete in this genome:
* Lysine biosynthesis, succinyl-DAP pathway, aspartate => lysine (M00016)
